S-adenosyl-L-methionine biosynthesis in Marinobacterium aestuarii

Class: Amino-acid biosynthesis. Proteins placed by automatic annotation (unreviewed entries).

Sub-pathway: S-adenosyl-L-methionine from L-methionine
Step 1 of 1: methionine adenosyltransferase (EC 2.5.1.6). Genes: metK (A8C75_01505, A0A1A9ETN1)
  L-methionine + ATP + H2O = S-adenosyl-L-methionine + phosphate + diphosphate [RHEA:21080]
